Tetrahydrofolate biosynthesis in Solitalea longa

Class: Cofactor biosynthesis. Proteins placed by automatic annotation (unreviewed entries).

Sub-pathway: 2-amino-4-hydroxy-6-hydroxymethyl-7,8-dihydropteridine diphosphate from 7,8-dihydroneopterin triphosphate
Step 3 of 4: dihydroneopterin aldolase (EC 4.1.2.25). Genes: folB (C3K47_06850, A0A2S5A4K4)
  7,8-dihydroneopterin = 6-hydroxymethyl-7,8-dihydropterin + glycolaldehyde [RHEA:10540]

Sub-pathway: 7,8-dihydrofolate from 2-amino-4-hydroxy-6-hydroxymethyl-7,8-dihydropteridine diphosphate and 4-aminobenzoate
Step 1 of 2: dihydropteroate synthase (EC 2.5.1.15). Genes: folP (C3K47_02365, A0A2S5AAF2)
  (7,8-dihydropterin-6-yl)methyl diphosphate + 4-aminobenzoate = 7,8-dihydropteroate + diphosphate [RHEA:19949]

Sub-pathway: 5,6,7,8-tetrahydrofolate from 7,8-dihydrofolate
Step 1 of 1: dihydrofolate reductase (EC 1.5.1.3). Genes: C3K47_12790 (A0A2S5A184)
  (6S)-5,6,7,8-tetrahydrofolate + NADP(+) = 7,8-dihydrofolate + NADPH + H(+) [RHEA:15009]

Not placed at a step:
Other members. Genes: folK (C3K47_12645, A0A2S5A1A5)
